# Protein modification > methylation

Organism: Carica papaya
Source: MapMan bin assignment (PLAZA 5.0)

Protein modification > methylation > glutamate O-carboxy-methyltransferase (1):
Cpa.g.c30701.2

Protein modification > methylation > type-I arginine N-methyltransferase (PRMT10) (1):
- Cpa.g.sc75.68

Protein modification > methylation > type-II arginine N-methyltransferase (PRMT7) (1):
- Cpa.g.sc29.152

Protein modification > methylation > protein-S-isoprenylcysteine O-carboxy-methyltransferase (1):
- Cpa.g.sc59.26

Identifier: 18.10
Parent bin: Protein modification
Child terms with annotated genes: Protein modification > methylation > glutamate O-carboxy-methyltransferase (1); Protein modification > methylation > type-I arginine N-methyltransferase (PRMT10) (1); Protein modification > methylation > type-II arginine N-methyltransferase (PRMT7) (1); Protein modification > methylation > protein-S-isoprenylcysteine O-carboxy-methyltransferase (1)
